# Cell cycle - Caulobacter - Qipengyuania citrea
KEGG pathway qci04112
Organism: Qipengyuania citrea (Prokaryotes > Bacteria > Alphaproteobacteria > Qipengyuania)
The steps and any description are KEGG's general ones. This genome's genes are matched to them by orthology.
Class: Cellular Processes > Cell growth and death

Interactions and regulation (reference wiring, genes placed by orthology):
dnaA induces expression of NCF85_11135 [dnaB].
lon inhibits NCF85_02755 [ccrM].
The complex of NCF85_01805 [clpP] + clpX inhibits NCF85_12765 [ctrA].
The complex of NCF85_01805 [clpP] + clpX inhibits NCF85_07645 [cpdR].
NCF85_12765 [ctrA] induces expression of NCF85_13915 [divK], NCF85_02425 [ftsQ], ftsZ, ftsA, NCF85_02400 [ftsW], murG, NCF85_02755 [ccrM] and NCF85_04615 [flp]/NCF85_04620 [flp].
NCF85_13915 [divK] inhibits NCF85_04385 [cckA].
NCF85_04385 [cckA] activates NCF85_01850 [chpT] by phosphorylation.
NCF85_01850 [chpT] activates NCF85_12765 [ctrA] by phosphorylation.
NCF85_01850 [chpT] inhibits NCF85_07645 [cpdR] by phosphorylation.

Genes:
lon (NCF85_08900): endopeptidase La [K01338; EC 3.4.21.53]
NCF85_01805: ATP-dependent Clp protease proteolytic subunit [K01358; EC 3.4.21.92]
dnaA (NCF85_00910): chromosomal replication initiator protein DnaA [K02313]
NCF85_11135: replicative DNA helicase [K02314; EC 5.6.2.3]
murG (NCF85_02405): undecaprenyldiphospho-muramoylpentapeptide beta-N-acetylglucosaminyltransferase [K02563; EC 2.4.1.227]
NCF85_04615: Flp family type IVb pilin [K02651]
NCF85_04620: Flp family type IVb pilin [K02651]
ftsZ (NCF85_02435): cell division protein FtsZ [K03531]
clpX (NCF85_01810): ATP-dependent Clp protease ATP-binding subunit ClpX [K03544]
NCF85_02400: putative lipid II flippase FtsW [K03588; EC 2.4.99.28]
NCF85_02425: FtsQ-type POTRA domain-containing protein [K03589]
ftsA (NCF85_02430): cell division protein FtsA [K03590]
NCF85_13915: response regulator [K11443]
rseP (NCF85_08745): RIP metalloprotease RseP [K11749; EC 3.4.24.-]
NCF85_02755: site-specific DNA-methyltransferase [K13581; EC 2.1.1.72]
NCF85_12765: response regulator transcription factor [K13584]
NCF85_04385: response regulator [K13587; EC 2.7.13.3]
NCF85_01850: histidine phosphotransferase family protein [K13588]
NCF85_07645: response regulator [K13589]
